Chlorella Ohadii GEM (fayazsoleymani/c_ohadii_GEM): Pyrimidine metabolism
Organism: Chlorella ohadii
20 reactions and 17 genes.
The model file names no subsystems; reactions are grouped by the subsystem or pathway that their identifiers have in BiGG, VMH, KEGG or MetaCyc, so a group may be only a fragment of its pathway.

- H2O + dTMP -> phosphate + thymidine in the cytoplasm. Thymidylate 5'-phosphohydrolase (EC 3.1.3.35, 3.1.3.89), encoded by KAI7840876.1 or KAI7841551.1 or KAI7843779.1 or KAI7843965.1 or KAI7841826.1. KEGG R01569.
- H2O [cytoplasm] + dCMP [cytoplasm] -> pmet_RXN0-5292 [0]. dCMP phosphohydrolase;dCMP phosphatase (EC 3.1.3.89), encoded by KAI7840876.1 or KAI7841551.1 or KAI7843779.1 or KAI7843965.1 or KAI7841826.1. KEGG R01664.
- ATP + 2'-deoxycytidine -> ADP + dCMP + H+ in the mitochondrion. 2'-deoxycytidine kinase (EC 2.7.1.74, 2.7.1.145), encoded by KAI7842119.1. KEGG R01666.
- uridine 3'-monophosphate + H2O -> uridine + phosphate in the cytoplasm. uridine 3' nucleotidase;3'UMP phosphatase (EC 3.1.3.6), encoded by KAI7841551.1. KEGG R01877.
- dUMP [cytoplasm] + ATP [cytoplasm] + 0.000130404 prot_KAI7846406.1 [0] -> dUDP [cytoplasm] + ADP [cytoplasm]. ATP:dTMP phosphotransferase (EC 2.7.4.13), encoded by KAI7842281.1. KEGG R02098.
- dUMP [cytoplasm] + H2O [cytoplasm] -> pmet_RXN-14143 [0]. dUMP phosphohydrolase (EC 3.1.3.89), encoded by KAI7840876.1 or KAI7841551.1 or KAI7843779.1 or KAI7843965.1 or KAI7841826.1. KEGG R02102.
- cytidine-3'-monophosphate [cytoplasm] + H2O [cytoplasm] + 1.38718e-05 prot_KAI7841389.1 [0] -> cytidine [cytoplasm] + phosphate [cytoplasm]. 3'CMP phosphatase;cytidine 3'-phosphate phosphohydrolase;cytidine 3' nucleotidase (EC 3.1.3.6), encoded by KAI7841551.1. KEGG R02370.
- cytidine + GTP -> CMP + GDP + H+ in the cytoplasm. cytidine kinase (EC 2.7.1.48), encoded by (KAI7839001.1 and KAI7842593.1) or KAI7839002.1. KEGG R00517. Closed in the default model.
- ammonia + UTP + ATP -> phosphoric acid + ADP + CTP in the cytoplasm. UTP:ammonia ligase (ADP-forming), encoded by KAI7835726.1.
- phosphoric acid + dTMP -> dTDP + H2O in the cytoplasm. dTDP phosphohydrolase, encoded by KAI7836039.1 or KAI7844404.1.
- ATP + 2'-Deoxy-5-hydroxymethylcytidine-5'-diphosphate -> ADP + 2'-deoxy-5-hydroxymethylcytidine-5'-triphosphate in the mitochondrion. ATP:2'-deoxy-5-hydroxymethylcytidine-5'-diphosphate phosphotransferase_mitochondrion, encoded by (KAI7844367.1 and KAI7845218.1) or KAI7840054.1.
- H2O [mitochondrion] + dCDP [mitochondrion] + 3.00085e-05 prot_KAI7841107.1 [0] -> dCMP [mitochondrion] + CPD-20124 [mitochondrion]. dCDP nucleotidohydrolase, encoded by KAI7836819.1. Closed in the default model.
- 3.23442e-06 prot_KAI7841826.1 + pmet_R00963 -> in the 0. Uridine 5'-monophosphate phosphohydrolase, no gene assigned.
- 3.93215e-05 prot_KAI7840876.1 + pmet_R00963 -> in the 0. Uridine 5'-monophosphate phosphohydrolase, no gene assigned.
- 1.7602e-05 prot_KAI7841551.1 + pmet_R00963 -> in the 0. Uridine 5'-monophosphate phosphohydrolase, no gene assigned.
- 3.64343e-06 prot_KAI7843965.1 + pmet_R00963 -> in the 0. Uridine 5'-monophosphate phosphohydrolase, no gene assigned.
- 3.13955e-06 prot_KAI7841826.1 [0] + pmet_R00963 [boundary] ->. Uridine 5'-monophosphate phosphohydrolase, no gene assigned.
- 3.70487e-05 prot_KAI7840876.1 [0] + pmet_R00963 [boundary] ->. Uridine 5'-monophosphate phosphohydrolase, no gene assigned.
- 1.4291e-05 prot_KAI7841551.1 [0] + pmet_R00963 [boundary] ->. Uridine 5'-monophosphate phosphohydrolase, no gene assigned.
- 4.22817e-06 prot_KAI7843965.1 [0] + pmet_R00963 [boundary] ->. Uridine 5'-monophosphate phosphohydrolase, no gene assigned.